Dimethylallyl diphosphate biosynthesis in Calypte anna

Class: Isoprenoid biosynthesis. Proteins placed by automatic annotation (unreviewed entries).

Sub-pathway: dimethylallyl diphosphate from isopentenyl diphosphate
Step 1 of 1: isopentenyl-diphosphate Delta-isomerase (EC 5.3.3.2). Genes: N300_13611 (A0A091IIS9)
  isopentenyl diphosphate = dimethylallyl diphosphate [RHEA:23284]
